S-adenosyl-L-methionine biosynthesis in Teichococcus aestuarii

Class: Amino-acid biosynthesis. Proteins placed by automatic annotation (unreviewed entries).

Sub-pathway: S-adenosyl-L-methionine from L-methionine
Step 1 of 1: methionine adenosyltransferase (EC 2.5.1.6). Genes: metK (CR165_04740, A0A2U1V8D4)
  L-methionine + ATP + H2O = S-adenosyl-L-methionine + phosphate + diphosphate [RHEA:21080]
